Organism: Quercus lobata
Source: MapMan bin assignment (PLAZA 5.0)

Genes assigned to this bin (59):
- FER (Malectin/receptor-like protein kinase family protein)
- HERK1 (hercules receptor kinase 1)
- HERK2 (hercules receptor kinase 2)
- LOC115951303 (receptor-like protein kinase FERONIA)
- LOC115952489 (receptor-like protein kinase FERONIA)
- LOC115954067 (receptor-like protein kinase FERONIA)
- LOC115954896 (receptor-like protein kinase FERONIA)
- LOC115957501 (receptor-like protein kinase HERK 1)
- LOC115957813 (probable receptor-like protein kinase At5g24010)
- LOC115957814 (probable receptor-like protein kinase At5g24010)
- LOC115958582 (receptor-like protein kinase THESEUS 1)
- LOC115960324 (Protein kinase superfamily protein)
- LOC115963217 (receptor-like protein kinase FERONIA)
- LOC115963518 (Protein kinase superfamily protein)
- LOC115963939 (receptor-like protein kinase FERONIA)
- LOC115967280 (receptor-like protein kinase FERONIA)
- LOC115967730 (probable receptor-like protein kinase At2g21480)
- LOC115968521 (receptor-like protein kinase FERONIA)
- LOC115972808 (receptor-like protein kinase FERONIA)
- LOC115972811 (receptor-like protein kinase FERONIA)
- LOC115972812 (receptor-like protein kinase FERONIA)
- LOC115972814 (receptor-like protein kinase FERONIA)
- LOC115972821 (receptor-like protein kinase FERONIA)
- LOC115976245 (receptor-like protein kinase FERONIA)
- LOC115976267 (receptor-like protein kinase FERONIA)
- LOC115976268 (receptor-like protein kinase FERONIA)
- LOC115976269 (receptor-like protein kinase FERONIA)
- LOC115976271 (receptor-like protein kinase FERONIA)
- LOC115976365 (receptor-like protein kinase FERONIA)
- LOC115983929 (receptor-like protein kinase FERONIA)
- LOC115986142 (receptor-like protein kinase FERONIA)
- LOC115986148 (receptor-like protein kinase FERONIA)
- LOC115986169 (receptor-like protein kinase FERONIA)
- LOC115986656 (receptor-like protein kinase FERONIA)
- LOC115986657 (receptor-like protein kinase FERONIA)
- LOC115987347 (receptor-like protein kinase FERONIA)
- LOC115988602 (receptor-like protein kinase FERONIA)
- LOC115989324 (receptor-like protein kinase FERONIA)
- LOC115990848 (receptor-like protein kinase FERONIA)
- LOC115990865 (receptor-like protein kinase FERONIA)
- LOC115990876 (receptor-like protein kinase FERONIA)
- LOC115990879 (receptor-like protein kinase FERONIA)
- LOC115992555 (receptor-like protein kinase FERONIA)
- LOC115993971 (receptor-like protein kinase ANXUR1)
- LOC115994013 (probable receptor-like protein kinase At5g24010)
- QL03p012700
- QL03p020650
- QL03p027313
- QL03p027462
- QL04p094738
- QL05p061584
- QL05p087243
- QL07p031854
- QL08p036835
- QL08p044768
- QL10p061764
- QL11p045258
- QL93p0053_0440
- THE1 (protein kinase family protein)

MapMan bin: Phytohormone action > signalling peptides > CRP (cysteine-rich-peptide) category > RALF/RALFL-peptide activity > RALF-peptide receptor (CrRLK1L)
Identifier: 11.10.2.4.2
Parent bin: Phytohormone action > signalling peptides > CRP (cysteine-rich-peptide) category > RALF/RALFL-peptide activity
